5,6,7,8-tetrahydromethanopterin biosynthesis in Haloferax denitrificans ATCC 35960

Class: Cofactor biosynthesis. Proteins placed by automatic annotation (unreviewed entries).

Member: GTP cyclohydrolase IV (EC 3.5.4.39). Genes: mptA (C438_12338, M0J6Y6)
  GTP + H2O = 7,8-dihydroneopterin 2',3'-cyclic phosphate + formate + diphosphate + H(+) [RHEA:25860]
Member: beta-ribofuranosylphenol 5'-phosphate synthase (EC 2.4.2.54). Genes: C438_11558 (M0J9D4)
  5-phospho-alpha-D-ribose 1-diphosphate + 4-hydroxybenzoate + H(+) = 4-(beta-D-ribofuranosyl)phenol 5'-phosphate + CO2 + diphosphate [RHEA:48556]
